Organism: Beta vulgaris
Source: MapMan bin assignment (PLAZA 5.0)

Genes assigned to this bin (2):
- EL10Ac2g02544
- EL10As7g23822

MapMan bin: Cell cycle organisation > cell cycle control > cyclin-dependent regulation > cyclin activities > cyclin (CYCA)
Identifier: 13.1.1.1.1
Parent bin: Cell cycle organisation > cell cycle control > cyclin-dependent regulation > cyclin activities
